Tetrahydrofolate biosynthesis in Leptospira tipperaryensis

Class: Cofactor biosynthesis. Proteins placed by automatic annotation (unreviewed entries).

Sub-pathway: 7,8-dihydrofolate from 2-amino-4-hydroxy-6-hydroxymethyl-7,8-dihydropteridine diphosphate and 4-aminobenzoate
Step 1 of 2: dihydropteroate synthase (EC 2.5.1.15). Genes: A0128_00250 (A0A1D7USD1)
  (7,8-dihydropterin-6-yl)methyl diphosphate + 4-aminobenzoate = 7,8-dihydropteroate + diphosphate [RHEA:19949]

Not placed at a step:
Other members. Genes: A0128_01805 (A0A1D7UT57)
